MapMan bin: Protein modification > phosphorylation > TKL protein kinase superfamily > LRR-XIII protein kinase families > protein kinase (LRR-XIIIa)
Species: Lotus japonicus
Database: MapMan bin assignment (MapMan store resource 543)
Identifier: 18.4.1.13.1
Parent bin: Protein modification > phosphorylation > TKL protein kinase superfamily > LRR-XIII protein kinase families

Genes assigned to this bin (4):
- lotjagi2g1v0345300
- lotjagi1g1v0214600
- lotjagi3g1v0256000
- lotjagi4g1v0246000
